One subsystem of Sporosarcina_sp__MAG_02__testmultiplegenomes_RAST_fbamodel_SEED_model (TheMEMOLab/SalmonMicrobialGenomeAtlas_SMGA), a genome-scale metabolic model of Sporosarcina sp.: 9 reactions and 6 genes.
The model file names no subsystems; reactions are grouped by the subsystem or pathway that their identifiers have in BiGG, VMH, KEGG or MetaCyc, so a group may be only a fragment of its pathway.

1. D ribulose 5 phosphate formate lyase L 3 4 dihydroxybutan 2 one 4 phosphate forming, EC 4.1.99.12
   D-Ribulose5-phosphate -> Formate + H+ + 3-4-dihydroxy-2-butanone4-phosphate  (cytosol_0)
   Genes: Sporosarcina_sp._MAG_02__testmultiplegenomes.RAST.CDS.2389 or Sporosarcina_sp._MAG_02__testmultiplegenomes.RAST.CDS.2118

2. 5 amino 6 D ribitylaminouracil butanedionetransferase, EC 2.5.1.78
   4--1-D-Ribitylamino-5-aminouracil + 3-4-dihydroxy-2-butanone4-phosphate -> 2 H2O + Phosphate + H+ + 6-7-Dimethyl-8--1-D-ribityllumazine  (cytosol_0)
   Genes: Sporosarcina_sp._MAG_02__testmultiplegenomes.RAST.CDS.2388

3. 6 7 Dimethyl 8 1 D ribityllumazine 6 7 dimethyl 8 1 D ribityllumazine 2 3 butanediyltransferase, EC 2.5.1.9
   H+ + 2 6-7-Dimethyl-8--1-D-ribityllumazine -> Riboflavin + 4--1-D-Ribitylamino-5-aminouracil  (cytosol_0)
   Genes: Sporosarcina_sp._MAG_02__testmultiplegenomes.RAST.CDS.2119

4. ATP:riboflavin 5'-phosphotransferase, EC 2.7.1.26
   ATP + Riboflavin <-> ADP + FMN + H+  (cytosol_0)
   Genes: Sporosarcina_sp._MAG_02__testmultiplegenomes.RAST.CDS.461

5. ATP:FMN adenylyltransferase, EC 2.7.7.2
   ATP + FMN -> PPi + FAD  (cytosol_0)
   Genes: Sporosarcina_sp._MAG_02__testmultiplegenomes.RAST.CDS.461

6. GTP 7 8 8 9 dihydrolase diphosphate forming, EC 3.5.4.25
   3 H2O + GTP -> PPi + Formate + 3 H+ + 2,5-Diamino-6-(5'-phosphoribosylamino)-4-pyrimidineone  (cytosol_0)
   Genes: Sporosarcina_sp._MAG_02__testmultiplegenomes.RAST.CDS.2389 or Sporosarcina_sp._MAG_02__testmultiplegenomes.RAST.CDS.2118

7. 2 5 Diamino 6 hydroxy 4 5 phosphoribosylamino pyrimidine 2 aminohydrolase, EC 3.5.4.26
   H2O + H+ + 2,5-Diamino-6-(5'-phosphoribosylamino)-4-pyrimidineone -> NH3 + 5-Amino-6--5-phosphoribosylaminouracil  (cytosol_0)
   Genes: Sporosarcina_sp._MAG_02__testmultiplegenomes.RAST.CDS.2120

8. 5-amino-6-(5-phosphoribitylamino)uracil:NADP+ 1'-oxidoreductase, EC 1.1.1.193
   NADP + 5-Amino-6--5-phosphoribitylaminouracil <-> NADPH + H+ + 5-Amino-6--5-phosphoribosylaminouracil  (cytosol_0)
   Genes: Sporosarcina_sp._MAG_02__testmultiplegenomes.RAST.CDS.2120

9. 2,5-diamino-6-ribitylamino-4(3H)-pyrimidinone 5'-phosphate deaminase, EC 3.5.4.-
   H2O + H+ + 2,5-diamino-6-ribitylamino-4(3H)-pyrimidinone 5'-phosphate -> NH3 + 5-Amino-6--5-phosphoribitylaminouracil  (cytosol_0)
   Genes: Sporosarcina_sp._MAG_02__testmultiplegenomes.RAST.CDS.2120

Genes: Sporosarcina_sp._MAG_02__testmultiplegenomes.RAST.CDS.2389, Sporosarcina_sp._MAG_02__testmultiplegenomes.RAST.CDS.2118, Sporosarcina_sp._MAG_02__testmultiplegenomes.RAST.CDS.461, Sporosarcina_sp._MAG_02__testmultiplegenomes.RAST.CDS.2388, Sporosarcina_sp._MAG_02__testmultiplegenomes.RAST.CDS.2119, Sporosarcina_sp._MAG_02__testmultiplegenomes.RAST.CDS.2120

Subsystem: Riboflavin metabolism